# RNA processing > mRNA silencing > miRNA pathway > pri-miRNA recruitment factor (STV1)

Organism: Erigeron canadensis
Source: MapMan bin assignment (PLAZA 5.0)

Genes assigned to this bin (3):
- ECA232G1017
- ECA233G0026
- ECA238G1894

Identifier: 16.9.2.3
Parent bin: RNA processing > mRNA silencing > miRNA pathway
